MapMan bin: Cell wall organisation > cutin and suberin > cuticular lipid formation > monoacylglyceryl ester monomer biosynthesis > cutin sn-glycerol-3-phosphate acyltransferase
Species: Chenopodium quinoa
Database: MapMan bin assignment (PLAZA 5.0)
Identifier: 21.9.1.5.1
Parent bin: Cell wall organisation > cutin and suberin > cuticular lipid formation > monoacylglyceryl ester monomer biosynthesis

Genes assigned to this bin (2):
- LOC110714494 (glycerol-3-phosphate 2-O-acyltransferase 4-like)
- LOC110731545 (glycerol-3-phosphate 2-O-acyltransferase 4-like)
